Gluconeogenesis in Trueperella bernardiae

Class: Carbohydrate biosynthesis. Proteins placed by automatic annotation (unreviewed entries).

Member: phosphoenolpyruvate carboxykinase (GTP) (EC 4.1.1.32). Genes: pckG_2 (AQZ59_01753, A0A0W1KHC1), pckG_1 (AQZ59_01521, A0A0W1KHL8)
  oxaloacetate + GTP = phosphoenolpyruvate + GDP + CO2 [RHEA:10388]
Member: glucose-6-phosphate isomerase (EC 5.3.1.9). Genes: pgi (AQZ59_01348, A0A0W1KI56)
  alpha-D-glucose 6-phosphate = beta-D-fructose 6-phosphate [RHEA:11816]
Member: triose-phosphate isomerase (EC 5.3.1.1). Genes: tpiA (AQZ59_00329, A0A0W1KNE5)
  D-glyceraldehyde 3-phosphate = dihydroxyacetone phosphate [RHEA:18585]
